# Porphyrin metabolism - Blautia massiliensis
KEGG pathway bmas00860
Organism: Blautia massiliensis (Prokaryotes > Bacteria > Clostridia > Blautia)
Derived from the reference map by orthology, which does not show that the pathway is active here.
Class: Metabolism > Metabolism of cofactors and vitamins

Porphyrins are a group of chemical compounds with the backbone ring structure consisting of four linked pyrrole units. Metal complexes of porphyrins, as well as those of corrinoids with the one-carbon shorter ring structure, play important biological roles. They include iron-containing heme, magnesium-containing chlorophyll, nickel-containing coenzyme F430 and cobalt-containing cobamide (such as vitamin B12 coenzyme) as shown in this map.

## Cobalamin biosynthesis, anaerobic, uroporphyrinogen III => sirohydrochlorin => cobyrinate a,c-diamide (module M00924, partly present)
1. Uroporphyrinogen III => Precorrin 2. 2 S-Adenosyl-L-methionine + Uroporphyrinogen III <=> 2 S-Adenosyl-L-homocysteine + Precorrin 2 (R03194, EC 2.1.1.107). Catalysed by uroporphyrinogen III methyltransferase / synthase: cobA (LK422_06395).
2. Precorrin 2 => Sirohydrochlorin. Reaction R03947. No gene is listed for this step.
3. Sirohydrochlorin => Cobalt-sirohydrochlorin. Sirohydrochlorin + Cobalt ion <=> Cobalt-sirohydrochlorin + 2 H+ (R05807, EC 4.99.1.3). Catalysed by sirohydrochlorin cobaltochelatase: LK422_06375, LK422_13560.
4. Cobalt-sirohydrochlorin => Cobalt-factor III. Cobalt-sirohydrochlorin + S-Adenosyl-L-methionine <=> Cobalt-factor III + S-Adenosyl-L-homocysteine (R05808, EC 2.1.1.151). Catalysed by precorrin-2/cobalt-factor-2 C20-methyltransferase: cobI (LK422_09175).
5. Cobalt-factor III => Cobalt-precorrin 4. S-Adenosyl-L-methionine + Cobalt-factor III + Reduced acceptor <=> S-Adenosyl-L-homocysteine + Cobalt-precorrin 4 + Acceptor (R11580, EC 2.1.1.272). Catalysed by precorrin-3B C17-methyltransferase / cobalt-factor III methyltransferase: cobJ (LK422_09160).
6. Cobalt-precorrin 4 => Cobalt-precorrin 5A. Cobalt-precorrin 4 + S-Adenosyl-L-methionine <=> Cobalt-precorrin 5A + S-Adenosyl-L-homocysteine (R05810, EC 2.1.1.271). Catalysed by precorrin-4/cobalt-precorrin-4 C11-methyltransferase: cobM (LK422_09170).
7. Cobalt-precorrin 5A => Cobalt-precorrin 5B. Reaction R07772. No gene is listed for this step.
8. Cobalt-precorrin 5B => Cobalt-precorrin 6. Cobalt-precorrin 5B + S-Adenosyl-L-methionine <=> Cobalt-precorrin 6 + S-Adenosyl-L-homocysteine (R07773, EC 2.1.1.195). Catalysed by cobalt-precorrin-5B (C1)-methyltransferase: cbiD (LK422_09180).
9. Cobalt-precorrin 6 => Cobalt-dihydro-precorrin 6. Reaction R05812. No gene is listed for this step.
10. Cobalt-dihydro-precorrin 6 => Cobalt-precorrin 7. Cobalt-dihydro-precorrin 6 + S-Adenosyl-L-methionine <=> Cobalt-precorrin 7 + S-Adenosyl-L-homocysteine + CO2 (R07774, EC 2.1.1.196). Catalysed by precorrin-6B C5,15-methyltransferase / cobalt-precorrin-6B C5,C15-methyltransferase: LK422_09155.
11. Cobalt-precorrin 7 => Cobalt-precorrin 8. Cobalt-precorrin 7 + S-Adenosyl-L-methionine <=> Cobalt-precorrin 8 + S-Adenosyl-L-homocysteine (R07775, EC 2.1.1.289). Catalysed by precorrin-6B C5,15-methyltransferase / cobalt-precorrin-6B C5,C15-methyltransferase: LK422_09155.
12. Cobalt-precorrin 8 <=> Cobyrinate (R05814, EC 5.4.99.60). Catalysed by precorrin-8X/cobalt-precorrin-8 methylmutase: LK422_09130.
13. Cobyrinate => Cob(II)yrinate a,c diamide. Cobyrinate + 2 L-Glutamine + 2 ATP + 2 H2O <=> Cob(II)yrinate a,c diamide + 2 L-Glutamate + 2 ADP + 2 Orthophosphate (R05815, EC 6.3.5.11). Catalysed by cobyrinic acid a,c-diamide synthase: LK422_09150.

## Cobalamin biosynthesis, cobyrinate a,c-diamide => cobalamin (module M00122, partly present)
1. Cob(II)yrinate a,c diamide => Adenosyl cobyrinate a,c diamide. Reaction R12184. No gene is listed for this step.
2. Adenosyl cobyrinate a,c diamide => Adenosyl cobyrinate hexaamide. Adenosyl cobyrinate a,c diamide + 4 L-Glutamine + 4 ATP + 4 H2O <=> Adenosyl cobyrinate hexaamide + 4 L-Glutamate + 4 Orthophosphate + 4 ADP (R05225, EC 6.3.5.10). Catalysed by adenosylcobyric acid synthase: LK422_09135.
3. Adenosyl cobyrinate hexaamide => Adenosyl cobinamide. ATP + Adenosyl cobyrinate hexaamide + (R)-1-Aminopropan-2-ol <=> ADP + Orthophosphate + Adenosyl cobinamide (R07302, EC 6.3.1.10). Catalysed by adenosylcobinamide-phosphate synthase: cbiB (LK422_09145).
4. Adenosyl cobinamide => Adenosyl cobinamide phosphate. Adenosyl cobinamide + ATP <=> Adenosyl cobinamide phosphate + ADP (R05221, EC 2.7.1.156). Catalysed by adenosylcobinamide kinase / adenosylcobinamide-phosphate guanylyltransferase: LK422_09400. Alternatively: Adenosyl cobinamide + GTP <=> Adenosyl cobinamide phosphate + GDP (R06558, EC 2.7.1.156). Catalysed by adenosylcobinamide kinase / adenosylcobinamide-phosphate guanylyltransferase: LK422_09400.
* Alternative to steps 3-4: Adenosyl cobyrinate hexaamide => Adenosyl cobinamide phosphate. Adenosyl cobyrinate hexaamide + D-1-Aminopropan-2-ol O-phosphate + ATP <=> Adenosyl cobinamide phosphate + ADP + Orthophosphate (R06529, EC 6.3.1.10). Catalysed by adenosylcobinamide-phosphate synthase: cbiB.
5. Adenosyl cobinamide phosphate => Adenosine-GDP-cobinamide. Adenosyl cobinamide phosphate + GTP <=> Adenosine-GDP-cobinamide + Diphosphate (R05222, EC 2.7.7.62). Catalysed by adenosylcobinamide kinase / adenosylcobinamide-phosphate guanylyltransferase: LK422_09400.
6. New starting compound: Dimethylbenzimidazole => N1-(5-Phospho-alpha-D-ribosyl)-5,6-dimethylbenzimidazole. Nicotinate D-ribonucleotide + Dimethylbenzimidazole <=> Nicotinate + N1-(5-Phospho-alpha-D-ribosyl)-5,6-dimethylbenzimidazole + H+ (R04148, EC 2.4.2.21). Catalysed by nicotinate-nucleotide--dimethylbenzimidazole phosphoribosyltransferase: cobT (LK422_09405).
7. N1-(5-Phospho-alpha-D-ribosyl)-5,6-dimethylbenzimidazole => alpha-Ribazole. Reaction R04594. No gene is listed for this step.
8. Adenosine-GDP-cobinamide + alpha-Ribazole => Cobamide coenzyme. Reaction R05223. No gene is listed for this step.

## Cobalamin biosynthesis, aerobic, uroporphyrinogen III => precorrin 2 => cobyrinate a,c-diamide (module M00925, partly present)
1. Uroporphyrinogen III => Precorrin 2. Reaction R03194 (cobA), as in step 1 of module M00924.
2. Precorrin 2 => Precorrin 3A. S-Adenosyl-L-methionine + Precorrin 2 <=> S-Adenosyl-L-homocysteine + Precorrin 3A + H+ (R03948, EC 2.1.1.130). Catalysed by precorrin-2/cobalt-factor-2 C20-methyltransferase: cobI.
3. Precorrin 3A => Precorrin 3B. Reaction R05217. No gene is listed for this step.
4. Precorrin 3B => Precorrin 4. S-Adenosyl-L-methionine + Precorrin 3B <=> S-Adenosyl-L-homocysteine + Precorrin 4 (R05180, EC 2.1.1.131). Catalysed by precorrin-3B C17-methyltransferase / cobalt-factor III methyltransferase: cobJ.
5. Precorrin 4 => Precorrin 5. S-Adenosyl-L-methionine + Precorrin 4 <=> S-Adenosyl-L-homocysteine + Precorrin 5 (R05181, EC 2.1.1.133). Catalysed by precorrin-4/cobalt-precorrin-4 C11-methyltransferase: cobM.
6. Precorrin 5 => Precorrin 6X. Reaction R05219. No gene is listed for this step.
7. Precorrin 6X => Precorrin 6Y. Reaction R05150. No gene is listed for this step.
8. Precorrin 6Y => Precorrin 8X. 2 S-Adenosyl-L-methionine + Precorrin 6Y <=> 2 S-Adenosyl-L-homocysteine + Precorrin 8X + CO2 (R05149, EC 2.1.1.132). Catalysed by precorrin-6B C5,15-methyltransferase / cobalt-precorrin-6B C5,C15-methyltransferase: LK422_09155.
9. Precorrin 8X <=> Hydrogenobyrinate (R05177, EC 5.4.99.61). Catalysed by precorrin-8X/cobalt-precorrin-8 methylmutase: LK422_09130.
10. Hydrogenobyrinate => Hydrogenobyrinate a,c diamide. Hydrogenobyrinate + 2 L-Glutamine + 2 ATP + 2 H2O <=> Hydrogenobyrinate a,c diamide + 2 Orthophosphate + 2 L-Glutamate + 2 ADP (R05224, EC 6.3.5.9). Catalysed by cobyrinic acid a,c-diamide synthase: LK422_09150.
11. Hydrogenobyrinate a,c diamide => Cob(II)yrinate a,c diamide. Reaction R05227. No gene is listed for this step.

## Heme biosynthesis, plants and bacteria, glutamate => heme (module M00121, partly present)
1. L-Glutamate => L-Glutamyl-tRNA(Glu). tRNA(Glu) + L-Glutamate + ATP <=> L-Glutamyl-tRNA(Glu) + Diphosphate + AMP (R05578, EC 6.1.1.17). Catalysed by glutamyl-tRNA synthetase: gltX (LK422_11210).
2. L-Glutamyl-tRNA(Glu) => (S)-4-Amino-5-oxopentanoate. L-Glutamyl-tRNA(Glu) + NADPH + H+ <=> (S)-4-Amino-5-oxopentanoate + tRNA(Glu) + NADP+ (R04109, EC 1.2.1.70). Catalysed by glutamyl-tRNA reductase: hemA (LK422_06380).
3. (S)-4-Amino-5-oxopentanoate => 5-Aminolevulinate. 5-Aminolevulinate <=> (S)-4-Amino-5-oxopentanoate (R02272, EC 5.4.3.8). Catalysed by glutamate-1-semialdehyde 2,1-aminomutase: hemL (LK422_06405).
4. 5-Aminolevulinate => Porphobilinogen. 2 5-Aminolevulinate <=> Porphobilinogen + 2 H2O (R00036, EC 4.2.1.24). Catalysed by porphobilinogen synthase: hemB (LK422_06400).
5. Porphobilinogen => Hydroxymethylbilane. 4 Porphobilinogen + H2O <=> Hydroxymethylbilane + 4 Ammonia (R00084, EC 2.5.1.61). Catalysed by hydroxymethylbilane synthase: hemC (LK422_06390).
6. Hydroxymethylbilane => Uroporphyrinogen III. Hydroxymethylbilane <=> Uroporphyrinogen III + H2O (R03165, EC 4.2.1.75). Catalysed by uroporphyrinogen III methyltransferase / synthase: cobA.
7. Uroporphyrinogen III => Coproporphyrinogen III. Reaction R03197. No gene is listed for this step.
8. Coproporphyrinogen III => Protoporphyrinogen IX. Reaction R03220 or R06895. No gene is listed for this step.
9. Protoporphyrinogen IX => Protoporphyrin. Reaction R03222 or R09489 or R12605. No gene is listed for this step.
10. Protoporphyrin => Heme. Reaction R00310. No gene is listed for this step.
